Sulfur metabolism - Pectobacterium brasiliense
KEGG pathway pbra00920
Organism: Pectobacterium brasiliense (Prokaryotes > Bacteria > Enterobacteria > Pectobacterium)
Genes are placed on KEGG's reference pathway by orthology. The organism may not use every step.
Class: Metabolism > Energy metabolism

Sulfur is an essential element for life and the metabolism of organic sulfur compounds plays an important role in the global sulfur cycle. Sulfur occurs in various oxidation states ranging from +6 in sulfate to -2 in sulfide (H2S). Sulfate reduction can occur in both an energy consuming assimilatory pathway and an energy producing dissimilatory pathway. The assimilatory pathway, which is found in a wide range of organisms, produces reduced sulfur compounds for the biosynthesis of S-containing amino acids and does not lead to direct excretion of sulfide. In the dissimilatory pathway, which is restricted to obligatory anaerobic bacterial and archaeal lineages, sulfate (or sulfur) is the terminal electron acceptor of the respiratory chain producing large quantities of inorganic sulfide. Both pathways start from the activation of sulfate by reaction with ATP to form adenylyl sulfate (APS). In the assimilatory pathway APS is converted to 3'-phosphoadenylyl sulfate (PAPS) and then reduced to sulfite, and sulfite is further reduced to sulfide by the assimilatory sulfite reductase. In the dissimilatory pathway APS is directly reduced to sulfite, and sulfite is further reduced to sulfide by the dissimilatory sulfite reductase. The capacity for oxidation of sulfur is quite widespread among bacteria and archaea, comprising phototrophs and chemolithoautotrophs. The SOX (sulfur-oxidation) system is a well-known sulfur oxidation pathway and is found in both photosynthetic and non-photosynthetic sulfur-oxidizing bacteria. Green sulfur bacteria and purple sulfur bacteria carry out anoxygenic photosynthesis with reduced sulfur compounds such as sulfide and elemental sulfur, as well as thiosulfate (in some species with the SOX system), as the electron donor for photoautotrophic growth. In some chemolithoautotrophic sulfur oxidizers (such as Thiobacillus denitrificans), it has been suggested that dissimilatory sulfur reduction enzymes operate in the reverse direction, forming a sulfur oxidation pathway from sulfite to APS and then to sulfate.

## Assimilatory sulfate reduction, sulfate => H2S (module M00176, complete in this genome)
1) Sulfate <=> Adenylyl sulfate. ATP + Sulfate <=> Diphosphate + Adenylyl sulfate (R00529, EC 2.7.7.4). Catalysed by sulfate adenylyltransferase subunit 1: B5S52_04880; sulfate adenylyltransferase subunit 2: B5S52_04875.
2) Adenylyl sulfate => 3'-Phosphoadenylyl sulfate. ATP + Adenylyl sulfate <=> ADP + 3'-Phosphoadenylyl sulfate (R00509, EC 2.7.1.25). Catalysed by adenylylsulfate kinase: B5S52_04885.
3) 3'-Phosphoadenylyl sulfate => Sulfite. Thioredoxin + 3'-Phosphoadenylyl sulfate <=> Thioredoxin disulfide + Sulfite + Adenosine 3',5'-bisphosphate (R02021, EC 1.8.4.8). Catalysed by phosphoadenosine phosphosulfate reductase: B5S52_04835.
4) Sulfite <=> Hydrogen sulfide. Hydrogen sulfide + 3 NADP+ + 3 H2O <=> Sulfite + 3 NADPH + 3 H+ (R00858, EC 1.8.1.2). Catalysed by sulfite reductase (NADPH) flavoprotein alpha-component: B5S52_04825; sulfite reductase (NADPH) hemoprotein beta-component: B5S52_04830.

## Cysteine biosynthesis, serine => cysteine (module M00021, complete in this genome)
1) L-Serine => O-Acetyl-L-serine. L-Serine + Acetyl-CoA <=> O-Acetyl-L-serine + CoA (R00586, EC 2.3.1.30). Catalysed by serine O-acetyltransferase: B5S52_21045.
2) O-Acetyl-L-serine + Hydrogen sulfide => L-Cysteine. O-Acetyl-L-serine + Hydrogen sulfide <=> L-Cysteine + Acetate (R00897, EC 2.5.1.47). Catalysed by cysteine synthase: B5S52_17685.

## Further reactions
- 3'-Phosphoadenylyl sulfate => Adenylyl sulfate. 3'-Phosphoadenylyl sulfate + H2O <=> Adenylyl sulfate + Orthophosphate (R00508, EC 3.1.3.7). Catalysed by 3'(2'), 5'-bisphosphate nucleotidase: B5S52_04550.
- O-Succinyl-L-homoserine + Hydrogen sulfide => Succinate + L-Homocysteine. O-Succinyl-L-homoserine + Hydrogen sulfide <=> L-Homocysteine + Succinate (R01288, EC 2.5.1.48). Catalysed by cystathionine gamma-synthase: B5S52_00905.
- Thiosulfate => Sulfite. Thiosulfate + Cyanide ion <=> Sulfite + Thiocyanate (R01931, EC 2.8.1.1). Catalysed by thiosulfate/3-mercaptopyruvate sulfurtransferase: B5S52_06515; thiosulfate sulfurtransferase: B5S52_01520.
- L-Homoserine => O-Succinyl-L-homoserine. Succinyl-CoA + L-Homoserine <=> CoA + O-Succinyl-L-homoserine (R01777, EC 2.3.1.46). Catalysed by homoserine O-acetyltransferase/O-succinyltransferase: B5S52_19870; homoserine O-succinyltransferase/O-acetyltransferase: B5S52_02605.
- Alkanesulfonate => Sulfite. Alkanesulfonate + Reduced FMN + Oxygen <=> Aldehyde + FMN + Sulfite + H2O (R07210, EC 1.14.14.5). Catalysed by alkanesulfonate monooxygenase: B5S52_00190.
- Methanesulfonic acid => Sulfite. Methanesulfonic acid + Reduced FMN + Oxygen <=> FMN + Sulfite + H2O + Formaldehyde (R10206, EC 1.14.14.34, 1.14.14.5). Catalysed by alkanesulfonate monooxygenase: B5S52_00190.

## Other genes on the map
- B5S52_17740: thiosulfate transporter subunit [K02048]
- B5S52_06120: sulfate transporter subunit [K23163]
- B5S52_06125: sulfate ABC transporter permease subunit CysT [K02046]
- B5S52_17735: sulfate ABC transporter permease subunit CysT [K02046]
- B5S52_06130: sulfate ABC transporter permease subunit CysW [K02047]
- B5S52_17730: sulfate ABC transporter permease subunit CysW [K02047]
- B5S52_06135: sulfate ABC transporter ATP-binding protein [K02045; EC 7.3.2.3]
- B5S52_00195: aliphatic sulfonate ABC transporter substrate-binding protein [K15553]
- B5S52_14375: alkanesulfonate-binding protein [K15553]
- B5S52_14380: ABC transporter permease [K15554]
- B5S52_00175: aliphatic sulfonates ABC transporter ATP-binding protein [K15555; EC 7.6.2.14]
- B5S52_14385: ABC transporter ATP-binding protein [K15555; EC 7.6.2.14]

## Modules complete in this genome
- Cysteine biosynthesis, serine => cysteine (M00021)
- Assimilatory sulfate reduction, sulfate => H2S (M00176)
